CDP-diacylglycerol biosynthesis in Candidatus Sneabacter namystus

Class: Phospholipid metabolism. Proteins placed by automatic annotation (unreviewed entries).

Sub-pathway: CDP-diacylglycerol from sn-glycerol 3-phosphate
Step 3 of 3: phosphatidate cytidylyltransferase (EC 2.7.7.41). Genes: FZC37_01290 (A0A5C0UIJ3)
  a 1,2-diacyl-sn-glycero-3-phosphate + CTP + H(+) = a CDP-1,2-diacyl-sn-glycerol + diphosphate [RHEA:16229]
